L-serine biosynthesis in Blastopirellula marina

Class: Amino-acid biosynthesis. Proteins placed by automatic annotation (unreviewed entries).

Sub-pathway: L-serine from 3-phospho-D-glycerate
Step 1 of 3: phosphoglycerate dehydrogenase (EC 1.1.1.95); 2-oxoglutarate reductase (EC 1.1.1.399). Genes: C5Y98_25170 (A0A2S8F8D4), C5Y83_08370 (A0A2S8FUT6), C5Y96_04785 (A0A2S8G3Z9), C5Y93_24590 (A0A2S8GEM5), C5Y93_02165 (A0A2S8GTW2)
  (2R)-3-phosphoglycerate + NAD(+) = 3-phosphooxypyruvate + NADH + H(+) [RHEA:12641]
  (R)-2-hydroxyglutarate + NAD(+) = 2-oxoglutarate + NADH + H(+) [RHEA:49612]
Step 2 of 3: phosphoserine transaminase (EC 2.6.1.52). Genes: serC (C5Y98_25175, A0A2S8F7R5), serC (C5Y83_08375, A0A2S8FUT3), serC (C5Y96_04790, A0A2S8G4G4), serC (C5Y93_24585, A0A2S8GEM3), serC (C5Y93_02170, A0A2S8GTW7)
  O-phospho-L-serine + 2-oxoglutarate = 3-phosphooxypyruvate + L-glutamate [RHEA:14329]
  4-(phosphooxy)-L-threonine + 2-oxoglutarate = (R)-3-hydroxy-2-oxo-4-phosphooxybutanoate + L-glutamate [RHEA:16573]
